# Coenzyme metabolism > tetrahydrofolate metabolism > p-aminobenzoate biosynthesis > aminodeoxychorismate synthase

Organism: Trochodendron aralioides
Source: MapMan bin assignment (PLAZA 5.0)

Genes assigned to this bin (1):
- TAR626G1809

Identifier: 7.5.1.1
Parent bin: Coenzyme metabolism > tetrahydrofolate metabolism > p-aminobenzoate biosynthesis
